Folate biosynthesis - Neopusillimonas aromaticivorans
KEGG pathway narm00790
Organism: Neopusillimonas aromaticivorans (Prokaryotes > Bacteria > Betaproteobacteria > Neopusillimonas)
The steps and any description are KEGG's general ones. This genome's genes are matched to them by orthology.
Only part of this genome's gene assignments is listed here.
Class: Metabolism > Metabolism of cofactors and vitamins

[Reactions]
GTP => Formamidopyrimidine nucleoside triphosphate. GTP + H2O <=> Formamidopyrimidine nucleoside triphosphate (R00428, EC 3.5.4.16). Catalysed by GTP cyclohydrolase IB: folE2 (N7E01_01475).
Formamidopyrimidine nucleoside triphosphate => 2,5-Diaminopyrimidine nucleoside triphosphate. Formamidopyrimidine nucleoside triphosphate + H2O <=> 2,5-Diaminopyrimidine nucleoside triphosphate + Formate (R05046, EC 3.5.4.16). Catalysed by GTP cyclohydrolase IB: folE2.
2,5-Diaminopyrimidine nucleoside triphosphate <=> 2,5-Diamino-6-(5'-triphosphoryl-3',4'-trihydroxy-2'-oxopentyl)-amino-4-oxopyrimidine (R05048, EC 3.5.4.16). Catalysed by GTP cyclohydrolase IB: folE2.
2,5-Diamino-6-(5'-triphosphoryl-3',4'-trihydroxy-2'-oxopentyl)-amino-4-oxopyrimidine => 7,8-Dihydroneopterin 3'-triphosphate. 7,8-Dihydroneopterin 3'-triphosphate + H2O <=> 2,5-Diamino-6-(5'-triphosphoryl-3',4'-trihydroxy-2'-oxopentyl)-amino-4-oxopyrimidine (R04639, EC 3.5.4.16). Catalysed by GTP cyclohydrolase IB: folE2.
7,8-Dihydroneopterin => 6-(Hydroxymethyl)-7,8-dihydropterin. 7,8-Dihydroneopterin <=> Glycolaldehyde + 6-(Hydroxymethyl)-7,8-dihydropterin (R03504, EC 4.1.2.25). Catalysed by 7,8-dihydroneopterin aldolase/epimerase/oxygenase: folB (N7E01_04990).
6-(Hydroxymethyl)-7,8-dihydropterin => Dihydropteroate. 6-(Hydroxymethyl)-7,8-dihydropterin + 4-Aminobenzoate <=> Dihydropteroate + H2O (R03066, EC 2.5.1.15). Catalysed by dihydropteroate synthase: folP (N7E01_02850).
6-Hydroxymethyl-7,8-dihydropterin diphosphate => Dihydropteroate. 6-Hydroxymethyl-7,8-dihydropterin diphosphate + 4-Aminobenzoate <=> Diphosphate + Dihydropteroate (R03067, EC 2.5.1.15). Catalysed by dihydropteroate synthase: folP.
Dihydropteroate => Dihydrofolate. ATP + Dihydropteroate + L-Glutamate <=> ADP + Orthophosphate + Dihydrofolate (R02237, EC 6.3.2.12, 6.3.2.17). Catalysed by dihydrofolate synthase / folylpolyglutamate synthase: folC (N7E01_17840).
Dihydrofolate <=> Tetrahydrofolate. Tetrahydrofolate + NAD+ <=> Dihydrofolate + NADH + H+ (R00936, EC 1.5.1.3). Catalysed by dihydrofolate reductase (trimethoprim resistance protein): dfrA12 (N7E01_05245), dfrA12 (N7E01_05350).
Dihydrofolate <=> Tetrahydrofolate. Tetrahydrofolate + NADP+ <=> Dihydrofolate + NADPH + H+ (R00939, EC 1.5.1.3). Catalysed by dihydrofolate reductase (trimethoprim resistance protein): dfrA12.
GTP => 2,5-Diamino-6-(5-phospho-D-ribosylamino)pyrimidin-4(3H)-one. GTP + 4 H2O <=> Formate + 2,5-Diamino-6-(5-phospho-D-ribosylamino)pyrimidin-4(3H)-one + 2 Orthophosphate (R00425, EC 3.5.4.25). Catalysed by GTP cyclohydrolase II: ribA (N7E01_14370).
GTP => (8S)-3',8-Cyclo-7,8-dihydroguanosine 5'-triphosphate. GTP + S-Adenosyl-L-methionine + Reduced acceptor <=> (8S)-3',8-Cyclo-7,8-dihydroguanosine 5'-triphosphate + 5'-Deoxyadenosine + L-Methionine + Acceptor (R09394, EC 4.1.99.22). Catalysed by GTP 3',8-cyclase: moaA (N7E01_11975).
(8S)-3',8-Cyclo-7,8-dihydroguanosine 5'-triphosphate => Precursor Z. (8S)-3',8-Cyclo-7,8-dihydroguanosine 5'-triphosphate + H2O <=> Precursor Z + Diphosphate (R11372, EC 4.6.1.17). Catalysed by cyclic pyranopterin monophosphate synthase: moaC (N7E01_12015).
Molybdopterin => Adenylated molybdopterin. ATP + Molybdopterin <=> Diphosphate + Adenylated molybdopterin (R09726, EC 2.7.7.75). Catalysed by molybdopterin adenylyltransferase: moaB (N7E01_12000); molybdopterin adenylyltransferase: mog (N7E01_12250).
7,8-Dihydroneopterin => 7,8-Dihydroxanthopterin. 7,8-Dihydroneopterin + Oxygen <=> 7,8-Dihydroxanthopterin + Formate + Glycolaldehyde (R11037, EC 1.13.11.81). Catalysed by 7,8-dihydroneopterin aldolase/epimerase/oxygenase: folB.
7,8-Dihydroneopterin <=> 7,8-Dihydromonapterin (R11073, EC 5.1.99.8). Catalysed by 7,8-dihydroneopterin aldolase/epimerase/oxygenase: folB.
Dihydrofolate <=> Folate. Dihydrofolate + NAD+ <=> Folate + NADH + H+ (R02235, EC 1.5.1.3). Catalysed by dihydrofolate reductase (trimethoprim resistance protein): dfrA12.
Folate => Tetrahydrofolate. Tetrahydrofolate + 2 NAD+ <=> Folate + 2 NADH + 2 H+ (R00937, EC 1.5.1.3). Catalysed by dihydrofolate reductase (trimethoprim resistance protein): dfrA12.
Tetrahydrofolate <=> THF-L-glutamate. ATP + Tetrahydrofolate + L-Glutamate <=> ADP + Orthophosphate + THF-L-glutamate (R00942, EC 6.3.2.17). Catalysed by dihydrofolate synthase / folylpolyglutamate synthase: folC.
Folate => Tetrahydrofolate. Tetrahydrofolate + 2 NADP+ <=> Folate + 2 NADPH + 2 H+ (R00940, EC 1.5.1.3). Catalysed by dihydrofolate reductase (trimethoprim resistance protein): dfrA12.
Dihydrofolate <=> Folate. Dihydrofolate + NADP+ <=> Folate + NADPH + H+ (R02236, EC 1.5.1.3). Catalysed by dihydrofolate reductase (trimethoprim resistance protein): dfrA12.
4a-Hydroxytetrahydrobiopterin => Dihydrobiopterin. 4a-Hydroxytetrahydrobiopterin <=> Dihydrobiopterin + H2O (R04734, EC 4.2.1.96). Catalysed by 4a-hydroxytetrahydrobiopterin dehydratase: N7E01_09645.
Molybdoenzyme molybdenum cofactor => Guanylyl molybdenum cofactor. Molybdoenzyme molybdenum cofactor + GTP <=> Guanylyl molybdenum cofactor + Diphosphate (R11581, EC 2.7.7.77). Catalysed by molybdenum cofactor guanylyltransferase: mobA (N7E01_11980).
THF-polyglutamate <=> THF-polyglutamate. ATP + THF-polyglutamate(n) + L-Glutamate <=> ADP + Orthophosphate + THF-polyglutamate(n+1) (R04241, EC 6.3.2.17). Catalysed by dihydrofolate synthase / folylpolyglutamate synthase: folC.
